Organism: Frieseomelitta varia. Proteins placed by automatic annotation (unreviewed entries).

Member: deoxyhypusine monooxygenase (EC 1.14.99.29). Genes: E2986_03933 (A0A833RNH4)
  [eIF5A protein]-deoxyhypusine + AH2 + O2 = [eIF5A protein]-hypusine + A + H2O [RHEA:14101]

Pathway: eIF5A hypusination (protein modification) in Frieseomelitta varia.
